A KEGG organism pathway
Organism: Capnocytophaga ochracea (Prokaryotes > Bacteria > Bacteroidota > Capnocytophaga)
Genes are placed on KEGG's reference pathway by orthology. The organism may not use every step.
Only part of this genome's gene assignments is listed here.

Reactions
- UDP-glucose => UDP-glucuronate. UDP-glucose + H2O + 2 NAD+ <=> UDP-glucuronate + 2 NADH + 2 H+ (R00286, EC 1.1.1.22). Catalysed by UDPglucose 6-dehydrogenase: Coch_0712.

The pathway described above: Ascorbate and aldarate metabolism - Capnocytophaga ochracea
KEGG pathway coc00053
Class: Metabolism > Carbohydrate metabolism
